MapMan bin: Solute transport > carrier-mediated transport > MFS superfamily > phosphate transporter (PHT1)
Species: Eragrostis curvula
Database: MapMan bin assignment (PLAZA 5.0)
Identifier: 24.2.2.6
Parent bin: Solute transport > carrier-mediated transport > MFS superfamily

Genes assigned to this bin (20):
EJB05_27113, EJB05_56438, EJB05_07984, EJB05_17585, EJB05_47410, EJB05_47411, EJB05_44986, EJB05_17600, EJB05_44997, EJB05_07985, EJB05_47408, EJB05_44995, EJB05_03699, EJB05_47591, EJB05_44994, EJB05_56434, EJB05_03695, EJB05_47407, EJB05_44999, EJB05_22155
